Organism: Actinobacillus indolicus. Proteins placed by automatic annotation (unreviewed entries).

Member: glucose-6-phosphate isomerase (EC 5.3.1.9). Genes: pgi (EXH44_07820, A0A4P7CGM9)
  alpha-D-glucose 6-phosphate = beta-D-fructose 6-phosphate [RHEA:11816]
Member: triose-phosphate isomerase (EC 5.3.1.1). Genes: tpiA (EXH44_04810, A0A4P7CHP1)
  D-glyceraldehyde 3-phosphate = dihydroxyacetone phosphate [RHEA:18585]
Member: phosphoenolpyruvate carboxykinase (ATP) (EC 4.1.1.49). Genes: pckA (EXH44_01105, A0A4P7CI64)
  oxaloacetate + ATP = phosphoenolpyruvate + ADP + CO2 [RHEA:18617]

Pathway: gluconeogenesis (carbohydrate biosynthesis) in Actinobacillus indolicus.
